Inositol phosphate metabolism in Enterococcus faecalis ERR2221236
Subsystem of AGORA2 Enterococcus faecalis ERR2221236, a genome-scale metabolic model of Enterococcus faecalis ERR2221236, version 2.01. It holds 9 reactions and 6 genes.

1. Myo-Inositol 1-Phosphatase (MI1PP), EC 3.1.3.25
   H2O + 1D-myo-inositol 1-phosphate(2-) → myo-inositol + phosphate  (cytosol)
   Genes: ERR2221236.contigs.RAST.CDS.1587
   Rhea 27673; KEGG R01185; MetaNetX MNXR101570

2. inositol 2 dehydrogenase (INS2D), EC 1.1.1.18
   myo-inositol + NAD+ → 2-Inosose + H+ + NADH  (cytosol)
   Genes: ERR2221236.contigs.RAST.CDS.2082
   MetaNetX MNXR3109

3. 2-Inosose dehydratase (2INSD), EC 4.2.1.44
   2-Inosose → D-2,3-Diketo 4-deoxy-epi-inositol + H2O  (cytosol)
   Genes: ERR2221236.contigs.RAST.CDS.2081
   MetaNetX MNXR73960

4. D-2,3-Diketo 4-deoxy-epi-inositol dehydratase (DKDID), EC 3.7.1
   D-2,3-Diketo 4-deoxy-epi-inositol + H2O → 2-deoxy-5-keto-D-gluconic acid + H+  (cytosol)
   Genes: ERR2221236.contigs.RAST.CDS.2086
   MetaNetX MNXR87216

5. 5-deoxy-glucuronate isomerase (EC 5.3.1.-) (5DGCLURI), EC 5.3.1.30
   5-Deoxy glucuronic acid ⇌ 2-deoxy-5-keto-D-gluconic acid  (cytosol)
   Genes: ERR2221236.contigs.RAST.CDS.2085
   MetaNetX MNXR18179

6. 2-Deoxy-5-Keto-D-gluconate kinase (D5KGK), EC 2.7.1.92
   ATP + 2-deoxy-5-keto-D-gluconic acid → ADP + 6-phosphonato-5-dehydro-2-deoxy-D-gluconate(3-) + H+  (cytosol)
   Genes: ERR2221236.contigs.RAST.CDS.2085 and ERR2221236.contigs.RAST.CDS.2087
   MetaNetX MNXR8291

7. D-2,3-Dikety 4-deoxy-epi-inisitol dehydratase (DKDID2), EC 3.7.1.22
   D-2,3-Diketo 4-deoxy-epi-inositol + H2O → 5-Deoxy glucuronic acid + H+  (cytosol)
   Genes: ERR2221236.contigs.RAST.CDS.2086
   MetaNetX MNXR75503

8. Myo-Inositol 3-Phosphatase (MI3PP), EC 3.1.3.25
   H2O + 1D-myo-inositol 3-phosphate(2-) → myo-inositol + phosphate  (cytosol)
   Genes: ERR2221236.contigs.RAST.CDS.1587
   Rhea 30742; KEGG R01187; MetaNetX MNXR101574

9. Myo-Inositol 4-Phosphatase (MI4PP), EC 3.1.3.25
   H2O + 1D-myo-inositol 4-phosphate(2-) → myo-inositol + phosphate  (cytosol)
   Genes: ERR2221236.contigs.RAST.CDS.1587
   Rhea 30738; KEGG R01186; MetaNetX MNXR101579